# Vancomycin resistance - Candidatus Riesia pediculicola
KEGG pathway rip01502
Organism: Candidatus Riesia pediculicola (Prokaryotes > Bacteria > Enterobacteria > Riesia)
Derived from the reference map by orthology, which does not show that the pathway is active here.
Only part of this genome's gene assignments is listed here.
Class: Human Diseases > Drug resistance: antimicrobial

[Genes]
* mraY (RIEPE_0484): phospho-N-acetylmuramoyl-pentapeptide-transferase [K01000; EC 2.7.8.13]
* alr (RIEPE_0467): alanine racemase [K01775; EC 5.1.1.1]
* RIEPE_0479: D-alanine--D-alanine ligase B [K01921; EC 6.3.2.4]
* RIEPE_0485: UDP-N-acetylmuramoyl-tripeptide--D-alanyl-D-alanine ligase [K01929; EC 6.3.2.10]
* murG (RIEPE_0481): undecaprenyldiphospho-muramoylpentapeptide beta-N-acetylglucosaminyltransferase [K02563; EC 2.4.1.227]
